MapMan bin: RNA processing > organelle machinery > RNA modification > C-to-U RNA editing > PPR-type RNA editing factor activities > RNA editing factor (MEF18)
Species: Lupinus albus
Database: MapMan bin assignment (PLAZA 5.0)
Identifier: 16.11.3.3.4.13
Parent bin: RNA processing > organelle machinery > RNA modification > C-to-U RNA editing > PPR-type RNA editing factor activities

Genes assigned to this bin (1):
- Lalb_Chr18g0056061
